One subsystem of Chlorella Ohadii GEM (fayazsoleymani/c_ohadii_GEM), a genome-scale metabolic model of Chlorella ohadii: 6 reactions and 15 genes.

1. 5,10-methylenetetrahydrofolate reductase;methylene tetrahydrofolate reductase, EC 1.5.1.20
   METHYLENE-THF-GLU-N + NADH + H+ → 5-METHYL-THF-GLU-N + NAD+  (cytoplasm)
   Genes: KAI7836906.1

2. tRXN_HIS_mi_cy
   L-histidine [mitochondrion] → L-histidine [cytoplasm]

3. tRXN_C00205_ex_en
   hn [extracellular] → hn [endoplasmicReticulum]

4. serine--pyruvate aminotransferase;serine-pyruvate aminotransferase, EC 2.6.1.51
   L-alanine + hydroxypyruvate → L-serine + pyruvate  (cytoplasm)
   Genes: KAI7845829.1

5. chlorophyll b reductase;chlorophyll(ide) b reductase, EC 1.1.1.294
   chlorophyll b + NADH-P-OR-NOP → 71-hydroxychlorophyll a + NAD-P-OR-NOP  (chloroplast)
   Genes: KAI7837531.1 or KAI7837532.1 or KAI7835635.1 or KAI7836103.1 or KAI7843091.1 or KAI7844522.1

6. NAD(P)H: plastoquinone dehydrogenase, EC 1.6.5.2
   NAD-P-OR-NOP + Plastoquinols → H+ + NADH-P-OR-NOP + PLASTOQUINONE  (chloroplast)
   Genes: KAI7846469.1 or KAI7841455.1 or KAI7836386.1 or KAI7836387.1 or KAI7837412.1 or KAI7837687.1 or KAI7837688.1

Subsystem: reductive acetyl coenzyme A pathway I (homoacetogenic bacteria)